A KEGG organism pathway
Organism: Aquimarina rhodophyticola (Prokaryotes > Bacteria > Bacteroidota > Aquimarina)
Genes are placed on KEGG's reference pathway by orthology. The organism may not use every step.
Only part of this genome's gene assignments is listed here.

## Reactions
Pyruvate + Thiamin diphosphate => 2-(alpha-Hydroxyethyl)thiamine diphosphate. Pyruvate + Thiamin diphosphate <=> 2-(alpha-Hydroxyethyl)thiamine diphosphate + CO2 (R00014, EC 1.2.4.1). Catalysed by pyruvate dehydrogenase E1 component subunit alpha: pdhA (ACE939_00035).
2-(alpha-Hydroxyethyl)thiamine diphosphate + Enzyme N6-(lipoyl)lysine <=> [Dihydrolipoyllysine-residue acetyltransferase] S-acetyldihydrolipoyllysine + Thiamin diphosphate (R03270, EC 1.2.4.1). Catalysed by pyruvate dehydrogenase E1 component subunit alpha: pdhA.
Enzyme N6-(dihydrolipoyl)lysine <=> Enzyme N6-(lipoyl)lysine. Enzyme N6-(dihydrolipoyl)lysine + NAD+ <=> Enzyme N6-(lipoyl)lysine + NADH + H+ (R07618, EC 1.8.1.4). Catalysed by dihydrolipoyl dehydrogenase: lpdA (ACE939_02710), lpdA (ACE939_05950).
Acetyl-CoA <=> Acetyl phosphate. Acetyl-CoA + Orthophosphate <=> CoA + Acetyl phosphate (R00230, EC 2.3.1.8). Catalysed by phosphate acetyltransferase: pta (ACE939_07480).
Oxaloacetate <=> (S)-Malate. (S)-Malate + NAD+ <=> Oxaloacetate + NADH + H+ (R00342, EC 1.1.1.37). Catalysed by malate dehydrogenase: mdh (ACE939_09905).
Phosphoenolpyruvate => Pyruvate. ATP + Pyruvate <=> ADP + Phosphoenolpyruvate (R00200, EC 2.7.1.40). Catalysed by pyruvate kinase: pyk (ACE939_13500).
Acetate <=> Acetyl adenylate. ATP + Acetate <=> Diphosphate + Acetyl adenylate (R00316, EC 6.2.1.1). Catalysed by acetyl-CoA synthetase: acs (ACE939_07965).
Acetyl adenylate <=> Acetyl-CoA. Acetyl adenylate + CoA <=> AMP + Acetyl-CoA (R00236, EC 6.2.1.1). Catalysed by acetyl-CoA synthetase: acs.
Acetyl-CoA => Malonyl-CoA. ATP + Acetyl-CoA + HCO3- <=> ADP + Orthophosphate + Malonyl-CoA (R00742, EC 6.4.1.2). Catalysed by acetyl-CoA carboxylase, biotin carboxylase subunit: accC (ACE939_03000), accC (ACE939_13785); acetyl-CoA carboxylase carboxyl transferase subunit beta: accD (ACE939_10290); acetyl-CoA carboxylase biotin carboxyl carrier protein: accB (ACE939_13790).
Oxaloacetate <=> Phosphoenolpyruvate. ATP + Oxaloacetate <=> ADP + Phosphoenolpyruvate + CO2 (R00341, EC 4.1.1.49). Catalysed by phosphoenolpyruvate carboxykinase (ATP): pckA (ACE939_14420).
Phosphoenolpyruvate => Pyruvate. Nucleoside triphosphate + Pyruvate <=> NDP + Phosphoenolpyruvate (R02320, EC 2.7.1.40). Catalysed by pyruvate kinase: pyk.
(S)-Malate <=> Fumarate. (S)-Malate <=> Fumarate + H2O (R01082, EC 4.2.1.2). Catalysed by fumarate hydratase, class II: fumC (ACE939_07355).

This pathway is Pyruvate metabolism - Aquimarina rhodophyticola.
KEGG pathway arho00620
Class: Metabolism > Carbohydrate metabolism

## Modules complete in this genome
Phosphate acetyltransferase-acetate kinase pathway, acetyl-CoA => acetate (M00579)
